Selenocysteinyl-tRNA(Sec) biosynthesis in Basidiobolus meristosporus CBS 931.73

Class: Aminoacyl-tRNA biosynthesis. Proteins placed by automatic annotation (unreviewed entries).

Other members. Genes: K493DRAFT_362448 (A0A1Y1X240), K493DRAFT_406366 (A0A1Y1YM04)
